Organism: Leptotrichia buccalis C-1013-b. Proteins placed by automatic annotation (unreviewed entries).

Sub-pathway: acetyl-CoA from acetate
Step 1 of 2: acetate kinase (EC 2.7.2.1). Genes: ackA (Lebu_0328, C7NE51)
  acetate + ATP = acetyl phosphate + ADP [RHEA:11352]

Pathway: acetyl-CoA biosynthesis (metabolic intermediate biosynthesis) in Leptotrichia buccalis C-1013-b.
